Pathway: Base excision repair - Nanohaloarchaea archaeon SG9
KEGG pathway nac03410
Organism: Nanohaloarchaea archaeon SG9 (Prokaryotes > Archaea > Methanobacteriota > unclassified Nanohaloarchaea)
Genes are placed on KEGG's reference pathway by orthology. The organism may not use every step.
Class: Genetic Information Processing > Replication and repair

## Genes
- AQV86_00600: hypothetical protein [K03660; EC 3.2.2.-, 4.2.99.18]
- AQV86_04980: hypothetical protein [K10773; EC 3.2.2.-, 4.2.99.18]
- AQV86_00435: hypothetical protein [K03652; EC 3.2.2.21]
- AQV86_02400: hypothetical protein [K04802]
- AQV86_05820: hypothetical protein [K04799; EC 3.1.-.-]
- AQV86_05040: hypothetical protein [K10747; EC 6.5.1.1, 6.5.1.6, 6.5.1.7]
- AQV86_04530: DNA polymerase [K21929; EC 3.2.2.27]
- AQV86_03565: endonuclease IV [K01151; EC 3.1.21.2]
- AQV86_05390: hypothetical protein [K07462; EC 3.1.-.-]
